Oxalate degradation in Kribbella jejuensis

Class: Metabolic intermediate degradation. Proteins placed by automatic annotation (unreviewed entries).

Sub-pathway: CO(2) and formate from oxalate
Step 1 of 2: formyl-CoA transferase (EC 2.8.3.16). Genes: frc (FB475_5201, A0A542EAA7)
  formyl-CoA + oxalate = oxalyl-CoA + formate [RHEA:16545]
